Pathway: Glycerolipid metabolism - Devosia neptuniae
KEGG pathway dnp00561
Organism: Devosia neptuniae (Prokaryotes > Bacteria > Alphaproteobacteria > Devosia)
Genes are placed on KEGG's reference pathway by orthology. The organism may not use every step.
Class: Metabolism > Lipid metabolism

[Reactions]
1-Acyl-sn-glycerol 3-phosphate => Phosphatidate. Phosphatidate + CoA <=> 1-Acyl-sn-glycerol 3-phosphate + Acyl-CoA (R02241, EC 2.3.1.51). Catalysed by 1-acyl-sn-glycerol-3-phosphate acyltransferase: N8A98_10890.
Glycerol => sn-Glycerol 3-phosphate. ATP + Glycerol <=> ADP + sn-Glycerol 3-phosphate (R00847, EC 2.7.1.30). Catalysed by glycerol kinase: glpK (N8A98_03820), glpK (N8A98_05075).
Acyl phosphate + sn-Glycerol 3-phosphate => 1-Acyl-sn-glycerol 3-phosphate. Acyl phosphate + sn-Glycerol 3-phosphate <=> 1-Acyl-sn-glycerol 3-phosphate + Orthophosphate (R12241, EC 2.3.1.275). Catalysed by acyl phosphate:glycerol-3-phosphate acyltransferase: plsY (N8A98_19395).
3-D-Glucosyl-1,2-diacylglycerol <=> 1,2-Diacyl-3-beta-D-galactosyl-sn-glycerol (R11080, EC 5.1.3.34). Catalysed by monoglucosyldiacylglycerol epimerase: N8A98_19470.
Digalactosyl-diacylglycerol => 1,2-Diacyl-3-beta-D-galactosyl-sn-glycerol. Digalactosyl-diacylglycerol + H2O <=> 1,2-Diacyl-3-beta-D-galactosyl-sn-glycerol + D-Galactose (R04470, EC 3.2.1.22). Catalysed by alpha-galactosidase: N8A98_14615, N8A98_14620.
1,2-Diacyl-sn-glycerol => 1,2-Diacyl-3-alpha-D-glucosyl-sn-glycerol. UDP-glucose + 1,2-Diacyl-sn-glycerol <=> UDP + 1,2-Diacyl-3-alpha-D-glucosyl-sn-glycerol (R10850, EC 2.4.1.337). Catalysed by 1,2-diacylglycerol 3-alpha-glucosyltransferase/glucuronosyltransferase: N8A98_16565.
Glycerone => Glycerone phosphate. Phosphoenolpyruvate + Glycerone <=> Pyruvate + Glycerone phosphate (R01012, EC 2.7.1.121). Catalysed by phosphoenolpyruvate---glycerone phosphotransferase subunit DhaK: N8A98_01330; phosphoenolpyruvate---glycerone phosphotransferase subunit DhaL: N8A98_01335.
D-Glyceraldehyde <=> D-Glycerate. D-Glyceraldehyde + NAD+ + H2O <=> D-Glycerate + NADH + H+ (R01752, EC 1.2.1.3). Catalysed by aldehyde dehydrogenase (NAD+): N8A98_06195.
D-Glycerate => 2-Phospho-D-glycerate. D-Glycerate + ATP <=> 2-Phospho-D-glycerate + ADP (R08572, EC 2.7.1.165). Catalysed by glycerate 2-kinase: N8A98_07645.
Acyl-[acyl-carrier protein] => Acyl phosphate. Acyl-[acyl-carrier protein] + Orthophosphate <=> Acyl phosphate + Acyl-carrier protein (R12240, EC 2.3.1.274). Catalysed by phosphate acyltransferase: plsX (N8A98_21665).
